Pathway: IgSF CAM signaling - Xiphophorus maculatus (southern platyfish) (part 2 of 2)
KEGG pathway xma04517
Organism: Xiphophorus maculatus (southern platyfish) (Eukaryotes > Animals > Fishes > other Teleostei)
Genes are placed on KEGG's reference pathway by orthology. The organism may not use every step.

## Genes
- magi1b (102233100): atrophin-1 interacting protein 3 (BAI1-associated protein 1) [K05631]
- 102227130: B-cadherin-like [K05689]
- 102227391: cadherin-1-like [K05689]
- 102227779: B-cadherin-like isoform X1 [K05689]
- si:busm1-71b9.3 (102232938): blastomere cadherin-like isoform X1 [K05689]
- 102235778: cadherin-1-like isoform X1 [K05689]
- 111606709: B-cadherin-like [K05689]
- 111606710: B-cadherin-like [K05689]
- 102218394: actin, cytoplasmic 2 [K05692]
- actb2 (102222885): actin, cytoplasmic 1 [K05692]
- 102236272: actin, cytoplasmic 3-like [K05692]
- ptprf (102219898): receptor-type tyrosine-protein phosphatase F isoform X1 [K05695; EC 3.1.3.48]
- 102227210: receptor-type tyrosine-protein phosphatase F-like [K05695; EC 3.1.3.48]
- ptpn6 (102235723): tyrosine-protein phosphatase non-receptor type 6 [K05697; EC 3.1.3.48]
- actn4 (102222656): alpha-actinin-4 isoform X2 [K05699]
- actn1 (102233488): alpha-actinin-1 isoform X1 [K05699]
- 102222474: vinculin-like isoform X7 [K05700]
- vcl (102228164): vinculin [K05700]
- tjp1a (102216933): tight junction protein ZO-1-like isoform X1 [K05701]
- tjp1b (102224296): tight junction protein ZO-1-like isoform X1 [K05701]
- afdna (102226767): afadin [K05702]
- 102235553: afadin [K05702]
- 102233390: tyrosine-protein kinase fyna [K05703; EC 2.7.10.2]
- fynb (102237794): tyrosine-protein kinase Fyn isoform X1 [K05703; EC 2.7.10.2]
- 102227098: proto-oncogene tyrosine-protein kinase Src isoform X1 [K05704; EC 2.7.10.2]
- src (102227197): proto-oncogene tyrosine-protein kinase Src isoform X4 [K05704; EC 2.7.10.2]
- zmp:0000001082 (102232813): integrin alpha-L-like [K05718]
- itgb1a (102223796): integrin beta-1 isoform X2 [K05719]
- 102223109: focal adhesion kinase 1-like isoform X15 [K05725; EC 2.7.10.2]
- ptk2aa (102233733): focal adhesion kinase 1 isoform X8 [K05725; EC 2.7.10.2]
- bcar1 (102230743): breast cancer anti-estrogen resistance 1 [K05726]
- 102219024: tyrosine-protein kinase CSK-like [K05728; EC 2.7.10.4]
- csk (102233985): tyrosine-protein kinase CSK isoform X1 [K05728; EC 2.7.10.4]
- vav1 (102219679): guanine nucleotide exchange factor VAV [K05730]
- vav2 (102220517): guanine nucleotide exchange factor VAV [K05730]
- 102229675: guanine nucleotide exchange factor VAV [K05730]
- vav3a (102233245): guanine nucleotide exchange factor VAV [K05730]
- 102230909: serine/threonine-protein kinase PAK 3 isoform X1 [K05733; EC 2.7.11.1]
- pak4 (102225392): serine/threonine-protein kinase PAK 4 [K05734; EC 2.7.11.1]
- 102223926: serine/threonine-protein kinase PAK 6-like isoform X1 [K05735; EC 2.7.11.1]
- pak6 (102231183): serine/threonine-protein kinase PAK 6 [K05735; EC 2.7.11.1]
- pak5 (102223306): serine/threonine-protein kinase PAK 5 isoform X1 [K05736; EC 2.7.11.1]
- git1 (102223309): ARF GTPase-activating protein GIT1 isoform X1 [K05737]
- 102221449: actin-related protein 2/3 complex subunit 5-like [K05754]
- arpc5b (102228457): actin-related protein 2/3 complex subunit 5 [K05754]
- arpc4l (102227255): actin-related protein 2/3 complex subunit 4 [K05755]
- arpc4 (102230269): actin-related protein 2/3 complex subunit 4-like [K05755]
- arpc3 (102227047): actin-related protein 2/3 complex subunit 3 [K05756]
- zgc:86896 (102219367): actin-related protein 2/3 complex subunit 1A-like isoform X1 [K05757]
- arpc1a (102228495): actin-related protein 2/3 complex subunit 1A [K05757]
- arpc1b (102228761): actin-related protein 2/3 complex subunit 1B-like [K05757]
- arpc2 (102218741): actin-related protein 2/3 complex subunit 2 [K05758]
- 102237725: verprolin-like isoform X1 [K05760]
- 102227279: radixin [K05762]
- 102229357: radixin-like isoform X1 [K05762]
- msna (102221775): moesin isoform X1 [K05763]
- 102236553: moesin isoform X1 [K05763]
- lyn (102235662): tyrosine-protein kinase Lyn-like [K05854; EC 2.7.10.2]
- lck (102224821): tyrosine-protein kinase Lck [K05856; EC 2.7.10.2]
- blk (102225667): tyrosine-protein kinase Blk [K05856; EC 2.7.10.2]
- plcg2 (102220131): 1-phosphatidylinositol 4,5-bisphosphate phosphodiesterase gamma-2 [K05859; EC 3.1.4.11]
- prkci (102221848): protein kinase C iota type [K06069; EC 2.7.11.13]
- nectin1b (102219032): nectin-1 isoform X5 [K06081]
- nectin1a (102238052): nectin-1-like [K06081]
- 102217534: F-box protein 20 [K06084]
- lmo7a (102237085): F-box protein 20 [K06084]
- ssx2ipa (102220324): afadin- and alpha-actinin-binding protein-like isoform X1 [K06085]
- 102220858: afadin- and alpha-actinin-binding protein-like isoform X1 [K06085]
- si:ch211-286b5.4 (102221842): afadin- and alpha-actinin-binding protein-like isoform X1 [K06085]
- sorbs1 (102224122): sorbin and SH3 domain-containing protein 1 isoform X1 [K06086]
- f11r.1 (102237871): junctional adhesion molecule A-like [K06089]
- pard6b (102220959): partitioning defective 6 homolog beta [K06093]
- pard6a (102229696): partitioning defective 6 homolog alpha-like isoform X1 [K06093]
- pard6gb (102231830): partitioning defective 6 homolog gamma [K06093]
- mpdz (102218194): multiple PDZ domain protein [K06095]
- si:dkey-92j12.5 (102219499): multiple PDZ domain protein [K06095]
- tjp2a (102225919): tight junction protein 2 [K06098]
- 102218580: peripheral plasma membrane protein CASK-like isoform X3 [K06103; EC 2.7.11.1]
- caska (102222181): peripheral plasma membrane protein CASK isoform X5 [K06103; EC 2.7.11.1]
- sptan1 (102229121): spectrin alpha chain, non-erythrocytic 1 isoform X5 [K06114]
- 102219180: spectrin beta chain, non-erythrocytic 1-like isoform X1 [K06115]
- sptbn4a (102220909): spectrin beta chain, non-erythrocytic 4-like isoform X1 [K06115]
- 102225927: spectrin beta chain, non-erythrocytic 1 isoform X1 [K06115]
- sptbn4 (102229898): spectrin beta chain, non-erythrocytic 4 isoform X1 [K06115]
- pdpk1b (102230385): 3-phosphoinositide-dependent protein kinase 1 [K06276; EC 2.7.11.1]
- 102235280: uncharacterized protein LOC102235280 [K06449]
- 111607677: uncharacterized protein LOC111607677 [K06449]
- 102225401: integrin alpha-D-like [K06461]
- 102225668: integrin alpha-M-like [K06461]
- 102230682: integrin alpha-D-like [K06461]
- itgb2 (102231373): integrin beta-2-like [K06464]
- 111607689: uncharacterized protein LOC111607689 [K06470]
- itga4 (102235568): integrin alpha-4 [K06483]
- itga5 (102222515): integrin alpha-5 [K06484]
- 102234716: integrin alpha-5-like [K06484]
- ncam3 (102216985): neural cell adhesion molecule 1-like isoform X1 [K06491]
- ncam1b (102231890): neural cell adhesion molecule 1 isoform X1 [K06491]
- ncam1a (102233433): neural cell adhesion molecule 1-like isoform X9 [K06491]
- ncam2 (102235248): neural cell adhesion molecule 2 isoform X1 [K06491]
- itgb3a (102221802): integrin beta-3 [K06493]
- itgb3b (102227385): integrin beta-3 [K06493]
- si:cabz01074946.1 (102218850): uncharacterized protein LOC102218850 [K06511]
- 102223413: SLAM family member 5-like isoform X1 [K06511]
- 106699935: SLAM family member 5-like [K06511]
- 111608736: SLAM family member 7-like [K06511]
- si:ch1073-15f19.2 (111610157): T-cell surface protein tactile [K06517]
- pvrl2l (102222444): nectin-2-like isoform X1 [K06531]
- 102231310: nectin-2-like isoform X1 [K06531]
- 102218752: neural cell adhesion molecule L1.1-like isoform X1 [K06550]
- l1cama (102222945): neural cell adhesion molecule L1 isoform X1 [K06550]
- 111608715: CD209 antigen-like protein E [K06563]
- cd226 (102238196): CD226 antigen isoform X1 [K06567]
- nectin3a (102226791): nectin-3-like protein isoform X1 [K06592]
- nectin3b (102233156): nectin-3-like protein isoform X1 [K06592]
- nectin4b (102221191): nectin-4-like isoform X1 [K06593]
- nectin4a (106699654): nectin-4-like isoform X2 [K06593]
- abl1 (102230386): tyrosine-protein kinase ABL1 isoform X1 [K06619; EC 2.7.10.2]
- 102225079: neuropilin-1a-like [K06724]
- nrp1a (102232491): neuropilin-1 isoform X1 [K06724]
- slamf7 (111608666): SLAM family member 7 isoform X1 [K06733]
- jam2b (102221722): junctional adhesion molecule B-like isoform X1 [K06735]
- jam2a (102232218): junctional adhesion molecule B isoform X1 [K06735]
- cdh2 (102225593): cadherin-2 [K06736]
- 102235692: cadherin-2-like [K06736]
- 102221836: roundabout, axon guidance receptor 1 [K06753]
- robo1 (102232051): roundabout, axon guidance receptor 1 [K06753]
- 102218704: roundabout homolog 2-like isoform X1 [K06754]
- robo2 (102232310): roundabout homolog 2 isoform X1 [K06754]
- robo3 (102218878): roundabout, axon guidance receptor 3 [K06755]
- nrcama (102230450): neuronal cell adhesion molecule [K06756]
- 102235878: neuronal cell adhesion molecule [K06756]
- nfasca (102223541): neurofascin [K06757]
- nfascb (102237689): neurofascin [K06757]
- cntn1b (102230713): contactin 1 [K06759]
- cntn1a (102237329): contactin 1 [K06759]
- cntn2 (102223282): contactin 2 [K06760]
- dcc (102228071): deleted in colorectal carcinoma [K06765]
- mpz (102233566): myelin protein zero [K06770]
- ptprd (102216763): receptor-type tyrosine-protein phosphatase delta isoform X1 [K06777; EC 3.1.3.48]
- ptprdb (102218974): receptor-type tyrosine-protein phosphatase delta-like isoform X1 [K06777; EC 3.1.3.48]
- 102219293: receptor-type tyrosine-protein phosphatase S-like isoform X2 [K06778; EC 3.1.3.48]
- ptprsa (102237776): receptor-type tyrosine-protein phosphatase S-like isoform X1 [K06778; EC 3.1.3.48]
- cadm3 (102233050): cell adhesion molecule 3 [K06780]
- cadm4 (102226041): cell adhesion molecule 4 [K06783]
- 111608123: cell adhesion molecule 4 [K06783]
- robo4 (102227172): roundabout, axon guidance receptor 4 [K06784]
- jam3b (102217773): junctional adhesion molecule 3 [K06785]
- jam3a (102234383): junctional adhesion molecule 3 [K06785]
- igsf5a (102217108): junctional adhesion molecule 4 [K06786]
- igsf5b (111612043): junctional adhesion molecule 4 [K06786]
- esama (102226657): endothelial cell adhesion molecule [K06787]
- esamb (102235673): endothelial cell adhesion molecule [K06787]
- cxadr (102216607): coxsackievirus and adenovirus receptor [K06788]
- vsig8b (102232917): coxsackievirus and adenovirus receptor [K06788]
- clmpb (102231353): adipocyte-specific adhesion molecule [K06789]
- 102235215: neuropilin-2-like isoform X1 [K06819]
- nrp2a (102235586): neuropilin-2 isoform X2 [K06819]
- 102218448: plexin A [K06820]
- plxna1a (102220729): plexin A [K06820]
- plxna4 (102228730): plexin A [K06820]
- plxna2 (102233394): plexin A [K06820]
- plxna3 (102236544): plexin A [K06820]
- plxna1 (102237339): plexin A [K06820]
- slit1b (102218228): slit 1 [K06838]
- slit1a (102219223): slit 1 [K06838]
- slit2 (102220623): slit 2 [K06839]
- ntn5 (102223393): netrin-1-like isoform X1 [K06843]
- foxo1a (102236896): forkhead box protein O1 [K07201]
- 102237615: forkhead box protein O1-A [K07201]
- ptpn11b (102223330): tyrosine-protein phosphatase non-receptor type 11-like [K07293; EC 3.1.3.48]
- ptpn11a (102232688): tyrosine-protein phosphatase non-receptor type 11 [K07293; EC 3.1.3.48]
- lcp2a (102231011): lymphocyte cytosolic protein 2 [K07361]
- lcp2b (111607156): lymphocyte cytosolic protein 2 [K07361]
- nck1b (102232959): NCK adaptor protein 1 [K07365]
- 102217094: tubulin alpha-1A chain [K07374]
- 102217235: tubulin alpha chain-like [K07374]
- 102217348: tubulin alpha-1B chain-like isoform X2 [K07374]
- tuba5 (102218092): tubulin alpha-8 chain-like [K07374]
- 102221968: tubulin alpha-1C chain-like [K07374]
- tuba4a (102223433): tubulin alpha-4A chain [K07374]
- 102223550: tubulin alpha chain [K07374]
- 102223804: tubulin alpha-1C chain-like [K07374]
- 102223894: tubulin alpha-1B chain-like [K07374]
- 102224061: tubulin alpha chain-like [K07374]
- 102224440: tubulin alpha-1B chain-like [K07374]
- 102226394: tubulin alpha chain-like [K07374]
- 102234423: tubulin alpha-1B chain [K07374]
- 106700148: tubulin alpha-1B chain-like [K07374]
- 102217151: tubulin beta-4B chain-like isoform X2 [K07375]
- 102226042: tubulin beta chain-like isoform X1 [K07375]
- 102226155: tubulin beta-4B chain-like [K07375]
- 102228617: tubulin beta-4B chain-like [K07375]
- tubb4b (102228734): tubulin beta-4B chain [K07375]
- tubb4bl (102229930): tubulin beta-4B chain-like [K07375]
- 102230583: tubulin beta-4B chain isoform X1 [K07375]
- 102231664: tubulin beta chain-like [K07375]
- tubb5 (102232796): tubulin beta chain [K07375]
- 102236594: tubulin beta-1 chain [K07375]
- 102237703: tubulin beta chain-like [K07375]
- 111610383: tubulin beta chain-like [K07375]
- nlgn2a (102219596): neuroligin-2-like isoform X1 [K07378]
- 102221468: neuroligin-4, X-linked-like [K07378]
- 102223918: neuroligin-3-like isoform X1 [K07378]
- nlgn3a (102229458): neuroligin-3 isoform X1 [K07378]
- nlgn4xa (102235848): neuroligin-4, X-linked [K07378]
- nlgn2b (102237693): neuroligin-2-like isoform X1 [K07378]
- nlgn1 (102238242): neuroligin-1 isoform X1 [K07378]
- cntnap1 (102228265): contactin-associated protein 1 [K07379]
- cntnap2b (102229106): contactin-associated protein-like 2 [K07380]
- cntnap2a (102234366): contactin-associated protein-like 2 isoform X1 [K07380]
- unc5b (102224353): netrin receptor UNC5B isoform X1 [K07521]
- 102221345: netrin-G1 ligand [K07523]
- lrrc4ca (102231421): netrin-G1 ligand [K07523]
- 102218680: SLIT-ROBO Rho GTPase-activating protein 3-like isoform X1 [K07526]
- arhgap4b (102224175): SLIT-ROBO Rho GTPase-activating protein 3-like isoform X1 [K07526]
- srgap3 (102224735): SLIT-ROBO Rho GTPase-activating protein 3 isoform X2 [K07526]
- srgap2 (102228981): SLIT-ROBO Rho GTPase-activating protein 2 isoform X3 [K07526]
- srgap1a (102232204): SLIT-ROBO Rho GTPase-activating protein 1 isoform X1 [K07526]
- 102233094: SLIT-ROBO Rho GTPase-activating protein 1 isoform X1 [K07526]
- 102223832: ras-related protein Rap-1b [K07836]
- arf6a (102220348): ADP-ribosylation factor 6 [K07941]
- 102229843: ADP-ribosylation factor 6 [K07941]
- si:ch73-264p11.1 (102224455): SH2 domain-containing protein 1B-like isoform X1 [K07989]
- 102224596: SH2 domain-containing protein 1A-like [K07990]
- 106699774: SH2 domain-containing protein 1A-like isoform X3 [K07990]
- ezrb (102220601): ezrin-like [K08007]
- ezra (102222570): ezrin-like [K08007]
- rapgef2b (102216833): Rap guanine nucleotide exchange factor 2 [K08018]
- rapgef6 (102224759): Rap guanine nucleotide exchange factor 6 [K08020]
- ptprz1a (102224534): receptor-type tyrosine-protein phosphatase zeta isoform X1 [K08114; EC 3.1.3.48]
- ptprz1b (102225295): receptor-type tyrosine-protein phosphatase zeta-like isoform X1 [K08114; EC 3.1.3.48]
- 102222464: triple functional domain protein isoform X1 [K08810; EC 2.7.11.1]
- triob (102227975): triple functional domain protein-like isoform X1 [K08810; EC 2.7.11.1]
- ank2b (102236804): ankyrin-2 isoform X1 [K09255]
- ank2a (102237700): ankyrin-2 isoform X1 [K09255]
- 102220395: ankyrin-3-like isoform X1 [K09259]
- 102237123: ankyrin-3-like isoform X1 [K09259]
- 102223721: myosin-9 isoform X2 [K10352]
- 102224417: LOW QUALITY PROTEIN: myosin-11-like [K10352]
- 102225124: myosin-10 isoform X1 [K10352]
- 102230362: myosin-9-like [K10352]
- myh11 (102233824): myosin-11 isoform X3 [K10352]
- myh10 (102237249): myosin-10 isoform X1 [K10352]
- dynll1 (102224538): dynein light chain 2, cytoplasmic-like [K10418]
- dynll2b (102227793): dynein light chain 2, cytoplasmic-like [K10418]
- dynll2a (102236607): dynein light chain 2, cytoplasmic [K10418]
- map2 (102232284): microtubule-associated protein 2 [K10430]
- map2 (102238273): microtubule-associated protein 2 isoform X1 [K10430]
- zgc:153867 (102221965): myosin light polypeptide 6 isoform X1 [K12751]
- myl6 (102236739): myosin light polypeptide 6-like [K12751]
- myl9b (102224997): myosin regulatory light polypeptide 9 [K12755]
- myl12.1 (102228027): myosin regulatory light chain 2, smooth muscle minor isoform [K12757]
- myl12.2 (102237517): myosin regulatory light polypeptide 9 [K12757]
- cd2ap (106700228): CD2-associated protein isoform X1 [K13738]
- dok1b (102221813): fibroblast growth factor receptor substrate 3-like [K14752]
- dok1a (111608642): docking protein 1-like [K14752]
- rims1b (102223557): regulating synaptic membrane exocytosis protein 1-like isoform X1 [K15291]
- 102236806: regulating synaptic membrane exocytosis protein 1 isoform X1 [K15291]
- 102216858: ELKS/Rab6-interacting/CAST family member 1-like isoform X7 [K16072]
- erc1 (102225383): ELKS/Rab6-interacting/CAST family member 1 isoform X8 [K16072]
- 111608063: T-cell immunoreceptor with Ig and ITIM domains-like [K16350]
- lrfn5b (102222533): leucine-rich repeat and fibronectin type-III domain-containing protein 5-like [K16358]
- lrfn5a (102233852): leucine-rich repeat and fibronectin type-III domain-containing protein 5 [K16358]
- lrrc4ba (102232830): netrin-G3 ligand [K16360]
- lrrc4bb (102234832): netrin-G3 ligand [K16360]
- 102235358: cytotoxic and regulatory T-cell molecule-like isoform X2 [K16361]
- gldn (102221301): gliomedin [K16364]
- iqgap1 (102219414): ras GTPase-activating-like protein IQGAP1 [K16848]
- zgc:101810 (102216726): actin-related protein 2-like [K17260]
- actr2 (102231009): actin-related protein 2 [K17260]
- mbp (102223707): myelin basic protein [K17269]
- 102237303: myelin basic protein-like isoform X1 [K17269]
- 102237423: myelin basic protein-like isoform X1 [K17269]
- prkcq (102232226): protein kinase C theta type [K18052; EC 2.7.11.13]
- nphs2 (102217739): podocin-like isoform X1 [K18268]
- 102223384: actin-related protein 3 [K18584]
- 102224211: actin-related protein 3 [K18584]
- actr3b (102238087): actin-related protein 3B isoform X1 [K18584]
- pmp22a (102227005): peripheral myelin protein 22 [K19289]
- pmp22b (102228938): peripheral myelin protein 22 [K19289]
- 102228928: protein kinase C beta type-like isoform X1 [K19662; EC 2.7.11.13]
- prkcbb (102235758): protein kinase C beta type isoform X1 [K19662; EC 2.7.11.13]
- prkcg (102229029): protein kinase C gamma type-like isoform X1 [K19663; EC 2.7.11.13]
- nck2a (102221197): NCK adaptor protein 2 [K19862]
- mtss2b (102221246): MTSS1-like protein isoform X1 [K20128]
- mtss1 (102222905): MTSS1-like protein isoform X1 [K20128]
- mtss1la (102223128): MTSS1-like protein isoform X1 [K20128]
- 102228141: metastasis suppressor protein 1-like isoform X6 [K20128]
- mtss1 (102230287): metastasis suppressor protein 1 isoform X1 [K20128]
- dok2 (102231479): docking protein 2-like [K20234]
- 102217456: glutamate receptor-interacting protein 2-like isoform X4 [K20251]
- 102221381: glutamate receptor-interacting protein 2-like isoform X1 [K20251]
- grip1 (102223317): glutamate receptor-interacting protein 1 isoform X1 [K20251]
- caskin1 (102218367): caskin-1 isoform X1 [K21952]
- caskin2 (102227831): caskin-2 isoform X1 [K21952]
- 102231283: caskin-1-like isoform X1 [K21952]
- 102233692: caskin-2 isoform X5 [K21952]
- waslb (102221167): neural Wiskott-Aldrich syndrome protein isoform X1 [K23612]
- si:dkey-197j19.6 (102228105): wiskott-Aldrich syndrome protein-like [K23612]
- wasla (102228862): neural Wiskott-Aldrich syndrome protein isoform X1 [K23612]
- sptbn2 (102229236): spectrin beta chain, non-erythrocytic 1-like isoform X1 [K23932]
- si:dkey-178k16.1 (102220705): band 4.1-like protein 1 isoform X5 [K23961]
- epb41l3b (102224321): band 4.1-like protein 3 isoform X1 [K23961]
- 102224345: band 4.1-like protein 1 isoform X1 [K23961]
- epb41l2 (102236934): band 4.1-like protein 2 isoform X1 [K23961]
- mpp3a (102217580): MAGUK p55 subfamily member 3 isoform X12 [K24049]
- 102224276: MAGUK p55 subfamily member 3-like isoform X1 [K24049]
- 102229025: MAGUK p55 subfamily member 7-like isoform X1 [K24049]
- mpp7a (111606233): MAGUK p55 subfamily member 7 isoform X1 [K24049]
- nphs1 (102228961): nephrin [K24496]
- slitrk1 (102235093): SLIT and NTRK-like protein 1 [K25832]
- slitrk2 (102228086): SLIT and NTRK-like protein 2 [K25833]
- 102227071: SLIT and NTRK-like protein 3 [K25834]
- slitrk3a (102235915): SLIT and NTRK-like protein 3 [K25834]
- slitrk6 (102233411): SLIT and NTRK-like protein 6 [K25837]
- kirrel1a (102222351): Kirrel/Neph family protein [K25874]
- kirrel3b (102230572): Kirrel/Neph family protein [K25874]
- kirrel2 (102235126): Kirrel/Neph family protein [K25874]
- kirrel1b (106700167): Kirrel/Neph family protein [K25874]
- ppfia1 (102219514): liprin-alpha-1 isoform X1 [K26226]
- ppfia4 (102220166): liprin-alpha-4-like isoform X1 [K26226]
- ppfia3 (102220290): liprin-alpha-3-like isoform X1 [K26226]
- ppfia2 (102225182): liprin-alpha-2 isoform X1 [K26226]
- 102231898: liprin-alpha-3-like isoform X1 [K26226]
- pals2b (102222005): MAGUK p55 subfamily member 6-like isoform X1 [K28619]
- pals2a (102227957): MAGUK p55 subfamily member 6-like isoform X1 [K28619]
- lrrtm4 (102232853): leucine-rich repeat transmembrane neuronal protein 4 isoform X1 [K28622]
- lrrtm4l2 (102233179): leucine-rich repeat transmembrane neuronal protein 4-like [K28622]
- 102233750: leucine-rich repeat transmembrane neuronal protein 4-like [K28622]
- lrrtm4l1 (102235033): leucine-rich repeat transmembrane neuronal protein 4-like [K28622]
